A KEGG organism pathway
Organism: Paraburkholderia terricola (Prokaryotes > Bacteria > Betaproteobacteria > Paraburkholderia)
Derived from the reference map by orthology, which does not show that the pathway is active here.
Only part of this genome's gene assignments is listed here.

Reaction sequence 1:
1. Pyruvate => (S)-2-Acetolactate. (S)-2-Acetolactate + CO2 <=> 2 Pyruvate (R00226, EC 2.2.1.6). Catalysed by acetolactate synthase I/II/III large subunit: CUJ90_04765, ilvB (CUJ90_05140), CUJ90_17950, CUJ90_23480, ilvB (CUJ90_31575); acetolactate synthase I/III small subunit: CUJ90_05145.
2. (S)-2-Acetolactate <=> 3-Hydroxy-3-methyl-2-oxobutanoic acid (R05071, EC 1.1.1.86). Catalysed by ketol-acid reductoisomerase: CUJ90_05150.
3. 3-Hydroxy-3-methyl-2-oxobutanoic acid <=> (R)-2,3-Dihydroxy-3-methylbutanoate. (R)-2,3-Dihydroxy-3-methylbutanoate + NADP+ <=> 3-Hydroxy-3-methyl-2-oxobutanoic acid + NADPH + H+ (R04440, EC 1.1.1.86). Catalysed by ketol-acid reductoisomerase: CUJ90_05150.
Alternative to steps 2-3: (S)-2-Acetolactate => (R)-2,3-Dihydroxy-3-methylbutanoate. (R)-2,3-Dihydroxy-3-methylbutanoate + NADP+ <=> (S)-2-Acetolactate + NADPH + H+ (R04439, EC 1.1.1.86). Catalysed by ketol-acid reductoisomerase: CUJ90_05150.
4. (R)-2,3-Dihydroxy-3-methylbutanoate => 3-Methyl-2-oxobutanoic acid. (R)-2,3-Dihydroxy-3-methylbutanoate <=> 3-Methyl-2-oxobutanoic acid + H2O (R04441, EC 4.2.1.9). Catalysed by dihydroxy-acid dehydratase: ilvD (CUJ90_03630), CUJ90_25885.
5. 3-Methyl-2-oxobutanoic acid => L-Valine. L-Valine + 2-Oxoglutarate <=> 3-Methyl-2-oxobutanoic acid + L-Glutamate (R01214, EC 2.6.1.42). Catalysed by branched-chain amino acid aminotransferase: CUJ90_14975.
6. New starting compound: 2-Oxobutanoate => (S)-2-Aceto-2-hydroxybutanoate. Pyruvate + 2-Oxobutanoate <=> (S)-2-Aceto-2-hydroxybutanoate + CO2 (R08648, EC 2.2.1.6). Catalysed by acetolactate synthase I/II/III large subunit: CUJ90_04765, ilvB, CUJ90_17950, CUJ90_23480; acetolactate synthase I/III small subunit: CUJ90_05145.
7. (S)-2-Aceto-2-hydroxybutanoate <=> (R)-3-Hydroxy-3-methyl-2-oxopentanoate (R05069, EC 1.1.1.86). Catalysed by ketol-acid reductoisomerase: CUJ90_05150.
8. (R)-3-Hydroxy-3-methyl-2-oxopentanoate <=> (R)-2,3-Dihydroxy-3-methylpentanoate. (R)-2,3-Dihydroxy-3-methylpentanoate + NADP+ <=> (R)-3-Hydroxy-3-methyl-2-oxopentanoate + NADPH + H+ (R05068, EC 1.1.1.86). Catalysed by ketol-acid reductoisomerase: CUJ90_05150.
9. (R)-2,3-Dihydroxy-3-methylpentanoate => (S)-3-Methyl-2-oxopentanoic acid. (R)-2,3-Dihydroxy-3-methylpentanoate <=> (S)-3-Methyl-2-oxopentanoic acid + H2O (R05070, EC 4.2.1.9). Catalysed by dihydroxy-acid dehydratase: ilvD, CUJ90_25885.
10. (S)-3-Methyl-2-oxopentanoic acid => L-Isoleucine. L-Isoleucine + 2-Oxoglutarate <=> (S)-3-Methyl-2-oxopentanoic acid + L-Glutamate (R02199, EC 2.6.1.42). Catalysed by branched-chain amino acid aminotransferase: CUJ90_14975.

Reaction sequence 2:
1. 3-Methyl-2-oxobutanoic acid + Acetyl-CoA => alpha-Isopropylmalate. alpha-Isopropylmalate + CoA <=> Acetyl-CoA + 3-Methyl-2-oxobutanoic acid + H2O (R01213, EC 2.3.3.13). Catalysed by 2-isopropylmalate synthase: CUJ90_05165, leuA (CUJ90_12145).
2. alpha-Isopropylmalate <=> (2R,3S)-3-Isopropylmalate. alpha-Isopropylmalate <=> 2-Isopropylmaleate + H2O (R03968, EC 4.2.1.33). Catalysed by 3-isopropylmalate/(R)-2-methylmalate dehydratase large subunit: leuC (CUJ90_24335); 3-isopropylmalate/(R)-2-methylmalate dehydratase small subunit: leuD (CUJ90_24345). Then: (2R,3S)-3-Isopropylmalate <=> 2-Isopropylmaleate + H2O (R04001, EC 4.2.1.33). Catalysed by 3-isopropylmalate/(R)-2-methylmalate dehydratase large subunit: leuC; 3-isopropylmalate/(R)-2-methylmalate dehydratase small subunit: leuD.
3. (2R,3S)-3-Isopropylmalate => 4-Methyl-2-oxopentanoate. (2R,3S)-3-Isopropylmalate + NAD+ <=> (2S)-2-Isopropyl-3-oxosuccinate + NADH + H+ (R04426, EC 1.1.1.85). Catalysed by 3-isopropylmalate dehydrogenase: leuB (CUJ90_24350). Then: 4-Methyl-2-oxopentanoate + CO2 <=> (2S)-2-Isopropyl-3-oxosuccinate (R01652). Non-enzymatic.

Reaction sequence 3 (genes listed for only part of it):
1. Pyruvate => (R)-2-Methylmalate. Reaction R07399.
2. (R)-2-Methylmalate => 2-Methylmaleate. (R)-2-Methylmalate <=> 2-Methylmaleate + H2O (R03896, EC 4.2.1.35). Catalysed by 3-isopropylmalate/(R)-2-methylmalate dehydratase large subunit: leuC; 3-isopropylmalate/(R)-2-methylmalate dehydratase small subunit: leuD.
3. 2-Methylmaleate => D-erythro-3-Methylmalate. 2-Methylmaleate + H2O <=> D-erythro-3-Methylmalate (R03898, EC 4.2.1.35). Catalysed by 3-isopropylmalate/(R)-2-methylmalate dehydratase large subunit: leuC; 3-isopropylmalate/(R)-2-methylmalate dehydratase small subunit: leuD.
4. D-erythro-3-Methylmalate => 2-Oxobutanoate. 2-Oxobutanoate + CO2 + NADH + H+ <=> D-erythro-3-Methylmalate + NAD+ (R00994, EC 1.1.1.85). Catalysed by 3-isopropylmalate dehydrogenase: leuB.

Further reactions:
L-Threonine => 2-Oxobutanoate. L-Threonine <=> 2-Oxobutanoate + Ammonia (R00996, EC 4.3.1.19). Catalysed by threonine dehydratase: ilvA (CUJ90_02080), CUJ90_07960, ilvA (CUJ90_09405), CUJ90_21855.
3-Methyl-2-oxobutanoic acid <=> L-Valine. L-Valine + Pyruvate <=> 3-Methyl-2-oxobutanoic acid + L-Alanine (R01215, EC 2.6.1.66). Catalysed by alanine-synthesizing transaminase: CUJ90_07635.
L-Leucine <=> 4-Methyl-2-oxopentanoate. L-Leucine + 2-Oxoglutarate <=> 4-Methyl-2-oxopentanoate + L-Glutamate (R01090, EC 2.6.1.42). Catalysed by branched-chain amino acid aminotransferase: CUJ90_14975.

This pathway is Valine, leucine and isoleucine biosynthesis - Paraburkholderia terricola.
KEGG pathway pts00290
Class: Metabolism > Amino acid metabolism

Modules complete in this genome:
Valine/isoleucine biosynthesis, pyruvate => valine / 2-oxobutanoate => isoleucine (M00019)
Isoleucine biosynthesis, threonine => 2-oxobutanoate => isoleucine (M00570)
Leucine biosynthesis, 2-oxoisovalerate => 2-oxoisocaproate (M00432)
